Carbohydrate-active enzymes of one genome, by CAZy family (locus or protein name [GenBank protein]).
Glycoside Hydrolases (GH) in 38 proteins; GlycosylTransferases (GT) in 36 proteins; Carbohydrate Esterases (CE) in 5 proteins; Auxiliary Activitys (AA) in 2 proteins; Carbohydrate-Binding Modules (CBM) in 13 proteins

GH2
  LQ335_09295 [UGB23410.1]
GH3
  LQ335_15620 (NagZ) [UGB20656.1]
  LQ335_12830 [UGB20148.1]
  LQ335_02260 [UGB22097.1]
  LQ335_11415 [UGB19878.1]
  LQ335_11390 [UGB19874.1]
GH13
  LQ335_05655 [UGB22728.1]
  LQ335_05630 [UGB22723.1]
GH15
  LQ335_16650 [UGB20854.1]
GH18
  LQ335_14830 [UGB20510.1]
GH19
  LQ335_13200 [UGB20213.1]
GH20
  LQ335_17965 [UGB21104.1]
GH23
  LQ335_02630 [UGB22169.1]
  LQ335_07295 [UGB23039.1]
  LQ335_17880 [UGB21089.1]
GH23+CBM50
  LQ335_04780 [UGB22565.1]
  LQ335_15100 [UGB20559.1]
GH31+CBM32+CBM51
  LQ335_20155 [UGB21519.1]
GH43
  LQ335_11380 [UGB19872.1]
GH43+CBM91
  LQ335_11395 [UGB19875.1]
GH67
  LQ335_11405 [UGB19876.1]
GH73
  LQ335_09850 (FlgJ) [UGB23514.1]
GH92
  LQ335_11960 [UGB19983.1]
  LQ335_17595 [UGB21036.1]
  LQ335_09270 [UGB23405.1]
GH97
  LQ335_05640 [UGB22725.1]
GH102
  LQ335_01025 [UGB21879.1]
GH103
  LQ335_00020 [UGB21689.1]
  LQ335_18070 (MltB) [UGB21124.1]
GH104
  LQ335_18740 [UGB21257.1]
GH109
  LQ335_20145 [UGB21517.1]
GH144
  LQ335_14155 [UGB20389.1]
GH186
  LQ335_00560 [UGB21791.1]
GHnc
  LQ335_13280 [UGB20223.1]
  LQ335_18065 [UGB21123.1]
  LQ335_04960 (MltG) [UGB22594.1]
GT2
  LQ335_03095 [UGB22258.1]
  LQ335_03355 [UGB22307.1]
  LQ335_18505 (MdoH) [UGB21211.1]
  LQ335_14330 (PgaC) [UGB20421.1]
  LQ335_16095 [UGB20747.1]
  LQ335_03170 [UGB22273.1]
  LQ335_11290 (fragment) [UGB19856.1]
  LQ335_03065 [UGB22253.1]
  LQ335_03070 [UGB22254.1]
  LQ335_20860 [UGB21655.1]
  LQ335_18970 [UGB21300.1]
  LQ335_20670 [UGB21620.1]
GT2+GTnc
  LQ335_16305 [UGB20789.1]
GT4
  LQ335_04625 [UGB22545.1]
  LQ335_14980 [UGB20536.1]
  LQ335_17585 [UGB21034.1]
GT4+GT2
  LQ335_03060 [UGB22252.1]
GT9
  LQ335_04820 [UGB22572.1]
GT19
  LQ335_06755 (LpxB) [UGB23682.1]
GT20
  LQ335_16655 (OtsA) [UGB20855.1]
GT28
  LQ335_03610 (MurG) [UGB22356.1]
GT30
  LQ335_17570 (WaaA) [UGB21031.1]
GT41
  LQ335_04150 [UGB22456.1]
GT51
  LQ335_15900 (PbpC) [UGB20708.1]
  LQ335_16100 (MtgA) [UGB20748.1]
  LQ335_17060 [UGB20934.1]
  LQ335_16300 (MrcB) [UGB20788.1]
GT119
  LQ335_03605 (FtsW) [UGB22355.1]
  LQ335_18080 (RodA) [UGB21126.1]
  LQ335_18075 (RodA) [UGB21125.1]
GT121
  LQ335_18975 [UGB23770.1]
  LQ335_17580 [UGB21033.1]
GTnc
  LQ335_03400 [UGB22316.1]
  LQ335_03350 [UGB23660.1]
CE4+GHnc
  LQ335_14325 (PgaB) [UGB20420.1]
CE9
  LQ335_17935 (NagA) [UGB21098.1]
  LQ335_20180 (NagA) [UGB21524.1]
CE11
  LQ335_03640 (LpxC) [UGB22362.1]
CE20
  LQ335_11400 [UGB23721.1]
AA10+CBM73
  LQ335_20480 [UGB21584.1]
  LQ335_20475 [UGB21583.1]
CBM12+GH18
  LQ335_03275 [UGB22294.1]
CBM32
  LQ335_08955 [UGB23344.1]
CBM50
  LQ335_07820 [UGB23134.1]
  LQ335_19445 [UGB21391.1]
  LQ335_19000 [UGB21305.1]
  LQ335_15370 [UGB20609.1]

This is Stenotrophomonas maltophilia 2013-SM4.